Arginine and proline metabolism in Lachnospiraceae nov ERR2221369
Subsystem of AGORA2 Lachnospiraceae nov ERR2221369, a genome-scale metabolic model of Lachnospiraceae nov ERR2221369, version 2.01. It holds 17 reactions and 27 genes.
Reactions are grouped by the subsystem they have in other AGORA2 strains.

1. 5-deoxyadenosine nuclosidase
   5-Deoxyadenosine + H2O -> 5-deoxyribose + Adenine  (cytoplasm)

2. Trans-aconitate methyltransferase, EC 2.1.1.144
   trans-Aconitate + S-Adenosyl-L-methionine -> E-3-carboxy-2-pentenedioate 6-methyl ester + S-Adenosyl-L-homocysteine  (cytoplasm)
   Genes: ERR2221369.contigs.RAST.CDS.2252

3. acetylornithine transaminase, EC 2.6.1.11
   N(2)-acetyl-L-ornithine + 2-Oxoglutarate <-> 2-acetamido-5-oxopentanoate + L-glutamate  (cytoplasm)
   Genes: ERR2221369.contigs.RAST.CDS.1151

4. glutamate 5-kinase, EC 2.7.2.11
   ATP + L-glutamate -> ADP + L-Glutamate 5-phosphate  (cytoplasm)
   Genes: ERR2221369.contigs.RAST.CDS.2657

5. Glutamate-5-semialdehyde dehydrogenase, reversible, EC 1.2.1.41
   L-Glutamate 5-phosphate + H+ + NADPH <-> L-Glutamate 5-semialdehyde + NADP+ + phosphate  (cytoplasm)
   Genes: ERR2221369.contigs.RAST.CDS.2661

6. ornithine transacetylase, EC 2.3.1.35
   N(2)-acetyl-L-ornithine + L-glutamate <-> N-acetyl-L-glutamate(2-) + Ornithine  (cytoplasm)
   Genes: ERR2221369.contigs.RAST.CDS.1148

7. acetylglutamate kinase, EC 2.7.2.8
   N-acetyl-L-glutamate(2-) + ATP -> N-acetyl-L-gamma-glutamyl phosphate(3-) + ADP  (cytoplasm)
   Genes: ERR2221369.contigs.RAST.CDS.1150

8. agmatinase, EC 3.5.3.11
   agmatinium(2+) + H2O -> Putrescine + Urea  (cytoplasm)
   Genes: ERR2221369.contigs.RAST.CDS.1813 or ERR2221369.contigs.RAST.CDS.1632

9. Arginine deiminase, EC 3.5.3.6
   L-arginine + H2O -> L-citrulline + Ammonium  (cytoplasm)
   Genes: ERR2221369.contigs.RAST.CDS.2798

10. Carbamate kinase, EC 2.7.2.2
   ATP + CO2 + Ammonium <-> ADP + Carbamoyl phosphate + 2 H+  (cytoplasm)
   Genes: ERR2221369.contigs.RAST.CDS.2858 or ERR2221369.contigs.RAST.CDS.285

11. L-Erythro-4-Hydroxyglutamate:2-Oxoglutarate Aminotransferase, EC 2.6.1.1
   2-Oxoglutarate + erythro-4-hydroxy-L-glutamate(1-) -> 4-hydroxy-2-oxoglutarate(2-) + L-glutamate  (cytoplasm)
   Genes: ERR2221369.contigs.RAST.CDS.2929 or ERR2221369.contigs.RAST.CDS.699 or ERR2221369.contigs.RAST.CDS.284 or ERR2221369.contigs.RAST.CDS.1440 or ERR2221369.contigs.RAST.CDS.1606 or ERR2221369.contigs.RAST.CDS.1901 or ERR2221369.contigs.RAST.CDS.880 or ERR2221369.contigs.RAST.CDS.2295 or ERR2221369.contigs.RAST.CDS.1908

12. 2-dehydro-3-deoxy-phosphogluconate aldolase, EC 4.1.2.14
   4-hydroxy-2-oxoglutarate(2-) <-> glyoxylate + Pyruvate  (cytoplasm)
   Genes: ERR2221369.contigs.RAST.CDS.2514 and ERR2221369.contigs.RAST.CDS.2514

13. methylthioadenosine nucleosidase, EC 3.2.2.16
   5-Methylthioadenosine + H2O -> 5-Methylthio-D-ribose + Adenine  (cytoplasm)
   Genes: ERR2221369.contigs.RAST.CDS.718 and ERR2221369.contigs.RAST.CDS.718

14. 5-methylthioribose kinase, EC 2.7.1.100
   5-Methylthio-D-ribose + ATP -> 5-Methylthio-5-deoxy-D-ribose 1-phosphate + ADP + H+  (cytoplasm)
   Genes: ERR2221369.contigs.RAST.CDS.2592

15. 5-Methylthioribose-1-Phosphate Isomerase, EC 5.3.1.23
   5-Methylthio-5-deoxy-D-ribose 1-phosphate <-> 5-Methylthio-5-deoxy-D-ribulose 1-phosphate  (cytoplasm)
   Genes: ERR2221369.contigs.RAST.CDS.2593

16. L-ProlineNADP+ 5-oxidoreductase, EC 1.5.1.2
   NADP+ + L-proline <-> 1-Pyrroline-5-carboxylate + 2 H+ + NADPH  (cytoplasm)
   Genes: ERR2221369.contigs.RAST.CDS.347 or ERR2221369.contigs.RAST.CDS.282 or ERR2221369.contigs.RAST.CDS.697

17. L-ProlineNAD+ 5-Oxidoreductase, EC 1.5.1.2, 1.5.99.8
   NAD+ + L-proline -> 1-Pyrroline-5-carboxylate + 2 H+ + NADH  (cytoplasm)
   Genes: ERR2221369.contigs.RAST.CDS.282 or ERR2221369.contigs.RAST.CDS.347 or ERR2221369.contigs.RAST.CDS.697